Organism: Antricoccus suffuscus. Proteins placed by automatic annotation (unreviewed entries).

Sub-pathway: L-threonine from L-aspartate
Step 1 of 5: aspartate kinase (EC 2.7.2.4). Genes: CLV47_103102 (A0A2T1A381)
  L-aspartate + ATP = 4-phospho-L-aspartate + ADP [RHEA:23776]
Step 2 of 5: aspartate-semialdehyde dehydrogenase (EC 1.2.1.11). Genes: asd (CLV47_103103, A0A2T1A3H8)
  L-aspartate 4-semialdehyde + phosphate + NADP(+) = 4-phospho-L-aspartate + NADPH + H(+) [RHEA:24284]
Step 3 of 5: homoserine dehydrogenase (EC 1.1.1.3). Genes: CLV47_10266 (A0A2T1A454)
  L-homoserine + NAD(+) = L-aspartate 4-semialdehyde + NADH + H(+) [RHEA:15757]
  L-homoserine + NADP(+) = L-aspartate 4-semialdehyde + NADPH + H(+) [RHEA:15761]
Step 4 of 5: homoserine kinase (EC 2.7.1.39). Genes: thrB (CLV47_10268, A0A2T1A461)
  L-homoserine + ATP = O-phospho-L-homoserine + ADP + H(+) [RHEA:13985]
Step 5 of 5: threonine synthase (EC 4.2.3.1). Genes: CLV47_10267 (A0A2T1A457)
  O-phospho-L-homoserine + H2O = L-threonine + phosphate [RHEA:10840]

Pathway: L-threonine biosynthesis (amino-acid biosynthesis) in Antricoccus suffuscus.
